Organism: Dromas ardeola. Proteins placed by automatic annotation (unreviewed entries).

Other members. Genes: Phka2 (DROARD_R05117, A0A7K5XG56), Phkb (DROARD_R07184, A0A7K5XL29), Phka1 (DROARD_R04871, A0A7K5XZZ4)

Pathway: glycogen metabolism (glycan biosynthesis) in Dromas ardeola.
